Gut microbiome atlas model msp_1855: Phenylalanine, tyrosine and tryptophan biosynthesis
Organism: unclassified Clostridiales 2 (metagenomic species pangenome msp_1855)
8 reactions.
The model file names no subsystems; reactions are grouped by the subsystem or pathway that their identifiers have in BiGG, VMH, KEGG or MetaCyc, so a group may be only a fragment of its pathway.

- H2O + Phosphoenolpyruvate + D-Erythrose4-phosphate => Phosphate + H+ + DAHP in the cytosol. Phosphoenolpyruvate:D-erythrose-4-phosphate (EC 2.5.1.54, 4.1.2.15), no gene assigned.
- DAHP => Phosphate + H+ + 5-Dehydroquinate in the cytosol. 2-Dehydro-3-deoxy-D-arabino-heptonate 7-phosphate phosphate-lyase (EC 4.2.3.4, 4.6.1.3), no gene assigned.
- 5-Dehydroquinate => H2O + 3-Dehydroshikimate in the cytosol. 3-Dehydroquinate hydro-lyase (EC 4.2.1.10), no gene assigned.
- NADP + Shikimate <=> NADPH + H+ + 3-Dehydroshikimate in the cytosol. Shikimate:NADP+ 5-oxidoreductase (EC 1.1.1.25, 1.1.1.282), no gene assigned.
- ATP + Shikimate => ADP + 3-phosphoshikimate in the cytosol. ATP:shikimate 3-phosphotransferase (EC 2.7.1.71), no gene assigned.
- Phosphoenolpyruvate + 3-phosphoshikimate <=> Phosphate + H+ + 5-O--1-Carboxyvinyl-3-phosphoshikimate in the cytosol. Phosphoenolpyruvate:3-phosphoshikimate (EC 2.5.1.19), no gene assigned.
- 5-O--1-Carboxyvinyl-3-phosphoshikimate => Phosphate + H+ + Chorismate in the cytosol. 5-O-(1-Carboxyvinyl)-3-phosphoshikimate phosphate-lyase (EC 4.2.3.5), no gene assigned.
- H+ + 1-(2-carboxyphenylamino)-1-deoxyribulose 5-phosphate => H2O + CO2 + Indoleglycerol phosphate in the cytosol. 1-(2-Carboxyphenylamino)-1-deoxy-D-ribulose-5-phosphate (EC 4.1.1.48), no gene assigned.